A KEGG organism pathway
Organism: Pseudothermotoga hypogea (Prokaryotes > Bacteria > Thermotogota > Pseudothermotoga)
Projected from a reference pathway through KEGG orthologs, so not all of it need apply to this organism.

[Reactions]
beta-Alanine => Pantothenate. ATP + (R)-Pantoate + beta-Alanine <=> AMP + Diphosphate + Pantothenate (R02473, EC 6.3.2.1). Catalysed by pantoate--beta-alanine ligase: AJ81_05100.
L-Aspartate => beta-Alanine. L-Aspartate <=> beta-Alanine + CO2 (R00489, EC 4.1.1.11). Catalysed by aspartate 1-decarboxylase: AJ81_07500.

[Compounds on the reference map, across all species]
Acetyl-CoA; L-Aspartate; Malonyl-CoA; beta-Alanine; Propanoyl-CoA; Uracil; L-Histidine; 3-Oxopropanoate; Spermidine; 4-Aminobutanoate; Malonate; Carnosine; 5,6-Dihydrouracil; 4-Aminobutyraldehyde; Spermine; Propynoate; Pantothenate; Propenoyl-CoA; 1,3-Diaminopropane; 3-Hydroxypropanoate; N-Acetyl-beta-alanine; beta-Alanyl-N(pi)-methyl-L-histidine; beta-Alanyl-CoA; 3-Ureidopropionate; D-4'-Phosphopantothenate; Quinolinate; beta-Alanyl-L-arginine; beta-Alanyl-L-lysine; 3-Aminopropanal; 3-Hydroxypropionyl-CoA; beta-Nitropropanoate; 3-Aminopropiononitrile

This pathway is beta-Alanine metabolism - Pseudothermotoga hypogea.
KEGG pathway phy00410
Class: Metabolism > Metabolism of other amino acids

[Related pathways]
Fatty acid biosynthesis; Pyrimidine metabolism; Alanine, aspartate and glutamate metabolism; Arginine and proline metabolism; Cyanoamino acid metabolism; Propanoate metabolism; Pantothenate and CoA biosynthesis
